Proline biosynthesis in Candidatus Aminicenantes bacterium

Genome GCA_020344415.1 (Other_Bacteria); 1 of 4 orthologous groups present.

- OCDMu, Ornithine cyclodeaminase (COG2423; EC 4.3.1.12): JSV96_00525 (UCC39982.1, 319 aa), JSV96_16340 (UCC39343.1, 207 aa), JSV96_16830 (UCC39429.1, 331 aa), JSV96_18000 (UCC39643.1, 319 aa)
Not found in this genome: ProB (COG0263), ProA (COG0014), ProC (COG0345)
